Valine, leucine and isoleucine degradation - Microbacterium horticulturae
KEGG pathway mhot00280
Organism: Microbacterium horticulturae (Prokaryotes > Bacteria > Actinomycetota > Microbacterium)
Derived from the reference map by orthology, which does not show that the pathway is active here.
Only part of this genome's gene assignments is listed here.
Class: Metabolism > Amino acid metabolism

[Reactions]
4-Methyl-2-oxopentanoate + Thiamin diphosphate => 3-Methyl-1-hydroxybutyl-ThPP. 4-Methyl-2-oxopentanoate + Thiamin diphosphate <=> 3-Methyl-1-hydroxybutyl-ThPP + CO2 (R07601, EC 1.2.4.4). Catalysed by 2-oxoisovalerate dehydrogenase E1 component subunit alpha: pdhA (PU630_06780).
3-Methyl-1-hydroxybutyl-ThPP + Enzyme N6-(lipoyl)lysine <=> [Dihydrolipoyllysine-residue (2-methylpropanoyl)transferase] S-(3-methylbutanoyl)dihydrolipoyllysine + Thiamin diphosphate (R07602, EC 1.2.4.4). Catalysed by 2-oxoisovalerate dehydrogenase E1 component subunit alpha: pdhA.
[Dihydrolipoyllysine-residue (2-methylpropanoyl)transferase] S-(3-methylbutanoyl)dihydrolipoyllysine => 3-Methylbutanoyl-CoA + Enzyme N6-(dihydrolipoyl)lysine. 3-Methylbutanoyl-CoA + Enzyme N6-(dihydrolipoyl)lysine <=> CoA + [Dihydrolipoyllysine-residue (2-methylpropanoyl)transferase] S-(3-methylbutanoyl)dihydrolipoyllysine (R04097, EC 2.3.1.168). Catalysed by 2-oxoisovalerate dehydrogenase E2 component (dihydrolipoyl transacylase): PU630_06790, PU630_16085.
Enzyme N6-(dihydrolipoyl)lysine => Enzyme N6-(lipoyl)lysine. Enzyme N6-(dihydrolipoyl)lysine + NAD+ <=> Enzyme N6-(lipoyl)lysine + NADH + H+ (R07618, EC 1.8.1.4). Catalysed by dihydrolipoyl dehydrogenase: lpdA (PU630_06170), lpdA (PU630_07815).
3-Methylcrotonyl-CoA => 3-Methylglutaconyl-CoA. ATP + 3-Methylcrotonyl-CoA + HCO3- <=> ADP + Orthophosphate + 3-Methylglutaconyl-CoA (R04138, EC 6.4.1.4). Catalysed by 3-methylcrotonyl-CoA carboxylase alpha subunit: PU630_06805.
3-Methyl-2-oxobutanoic acid + Thiamin diphosphate => 2-Methyl-1-hydroxypropyl-ThPP. 3-Methyl-2-oxobutanoic acid + Thiamin diphosphate <=> 2-Methyl-1-hydroxypropyl-ThPP + CO2 (R07599, EC 1.2.4.4). Catalysed by 2-oxoisovalerate dehydrogenase E1 component subunit alpha: pdhA.
2-Methyl-1-hydroxypropyl-ThPP + Enzyme N6-(lipoyl)lysine <=> [Dihydrolipoyllysine-residue (2-methylpropanoyl)transferase] S-(2-methylpropanoyl)dihydrolipoyllysine + Thiamin diphosphate (R07600, EC 1.2.4.4). Catalysed by 2-oxoisovalerate dehydrogenase E1 component subunit alpha: pdhA.
(S)-3-Methyl-2-oxopentanoic acid + Thiamin diphosphate => 2-Methyl-1-hydroxybutyl-ThPP. (S)-3-Methyl-2-oxopentanoic acid + Thiamin diphosphate <=> 2-Methyl-1-hydroxybutyl-ThPP + CO2 (R07603, EC 1.2.4.4). Catalysed by 2-oxoisovalerate dehydrogenase E1 component subunit alpha: pdhA.
Enzyme N6-(lipoyl)lysine + 2-Methyl-1-hydroxybutyl-ThPP => [Dihydrolipoyllysine-residue (2-methylpropanoyl)transferase] S-(2-methylbutanoyl)dihydrolipoyllysine + Thiamin diphosphate. 2-Methyl-1-hydroxybutyl-ThPP + Enzyme N6-(lipoyl)lysine <=> [Dihydrolipoyllysine-residue (2-methylpropanoyl)transferase] S-(2-methylbutanoyl)dihydrolipoyllysine + Thiamin diphosphate (R07604, EC 1.2.4.4). Catalysed by 2-oxoisovalerate dehydrogenase E1 component subunit alpha: pdhA.
[Dihydrolipoyllysine-residue (2-methylpropanoyl)transferase] S-(2-methylbutanoyl)dihydrolipoyllysine => (S)-2-Methylbutanoyl-CoA + Enzyme N6-(dihydrolipoyl)lysine. (S)-2-Methylbutanoyl-CoA + Enzyme N6-(dihydrolipoyl)lysine <=> CoA + [Dihydrolipoyllysine-residue (2-methylpropanoyl)transferase] S-(2-methylbutanoyl)dihydrolipoyllysine (R03174, EC 2.3.1.168). Catalysed by 2-oxoisovalerate dehydrogenase E2 component (dihydrolipoyl transacylase): PU630_06790, PU630_16085.
[Dihydrolipoyllysine-residue (2-methylpropanoyl)transferase] S-(2-methylpropanoyl)dihydrolipoyllysine => 2-Methylpropanoyl-CoA + Enzyme N6-(dihydrolipoyl)lysine. 2-Methylpropanoyl-CoA + Enzyme N6-(dihydrolipoyl)lysine <=> CoA + [Dihydrolipoyllysine-residue (2-methylpropanoyl)transferase] S-(2-methylpropanoyl)dihydrolipoyllysine (R02662, EC 2.3.1.168). Catalysed by 2-oxoisovalerate dehydrogenase E2 component (dihydrolipoyl transacylase): PU630_06790, PU630_16085.
2-Methyl-3-oxopropanoate => Propanoyl-CoA. 2-Methyl-3-oxopropanoate + CoA + NAD+ <=> Propanoyl-CoA + CO2 + NADH + H+ (R00922, EC 1.2.1.27). Catalysed by malonate-semialdehyde dehydrogenase (acetylating) / methylmalonate-semialdehyde dehydrogenase: PU630_01955.
L-3-Aminoisobutanoate <=> (S)-Methylmalonate semialdehyde. L-3-Aminoisobutanoate + 2-Oxoglutarate <=> (S)-Methylmalonate semialdehyde + L-Glutamate (R04188, EC 2.6.1.22). Catalysed by 4-aminobutyrate aminotransferase / (S)-3-amino-2-methylpropionate transaminase / 5-aminovalerate transaminase: gabT (PU630_03805).
